Carbohydrate-active enzymes of one genome, by CAZy family (locus or protein name [GenBank protein]).
Glycoside Hydrolases (GH) in 35 proteins; GlycosylTransferases (GT) in 18 proteins; Polysaccharide Lyases (PL) in 2 proteins; Carbohydrate Esterases (CE) in 2 proteins; Carbohydrate-Binding Modules (CBM) in 8 proteins

GH1
  SDSE159_05320 (BglA) [BCK49275.1]
  SDSE159_08530 (Lacg2) [BCK49596.1]
  SDSE159_12590 (Bgla.2) [BCK50002.1]
  SDSE159_15160 [BCK50259.1]
GH2
  SDSE159_15060 [BCK50249.1]
  SDSE159_12970 [BCK50040.1]
GH3
  SDSE159_12900 [BCK50033.1]
GH13
  SDSE159_17260 [BCK50469.1]
  SDSE159_19170 (DexS) [BCK50660.1]
  SDSE159_04970 [BCK49240.1]
  SDSE159_01880 (DexB) [BCK48931.1]
  SDSE159_02680 [BCK49011.1]
  SDSE159_02670 (fragment) [BCK49010.1]
GH23
  SDSE159_09100 (PvaA) [BCK49653.1]
GH25
  SDSE159_05980 [BCK49341.1]
GH32
  SDSE159_17000 (ScrB) [BCK50443.1]
GH35
  SDSE159_06700 [BCK49413.1]
GH38
  SDSE159_15200 [BCK50263.1]
GH73
  SDSE159_08040 (Mur1.1) [BCK49547.1]
  SDSE159_08050 (Mur1.2) [BCK49548.1]
  SDSE159_16600 [BCK50403.1]
GH77
  SDSE159_12320 (MalM) [BCK49975.1]
GH84
  SDSE159_15170 [BCK50260.1]
GH88
  SDSE159_06330 (UgL) [BCK49376.1]
GH92
  SDSE159_15140 [BCK50257.1]
GH125
  SDSE159_15190 [BCK50262.1]
GH170
  SDSE159_12580 [BCK50001.1]
GHnc
  SDSE159_20100 [BCK50753.1]
  SDSE159_09330 (IsP) [BCK49676.1]
  SDSE159_05620 [BCK49305.1]
  SDSE159_16930 (Isp2) [BCK50436.1]
GT2
  SDSE159_07480 [BCK49491.1]
  SDSE159_07400 (RgpbC) [BCK49483.1]
  SDSE159_07450 [BCK49488.1]
  SDSE159_06110 [BCK49354.1]
  SDSE159_04900 [BCK49233.1]
GT4
  SDSE159_07390 (RgpaC) [BCK49482.1]
  SDSE159_04980 [BCK49241.1]
  SDSE159_04990 [BCK49242.1]
GT5
  SDSE159_07090 (GlgA) [BCK49452.1]
GT28
  SDSE159_14030 (MurG) [BCK50146.1]
GT35
  SDSE159_12310 (GlgP) [BCK49974.1]
GT51
  SDSE159_18880 (Pbp2A) [BCK50631.1]
  SDSE159_15660 (Pbp1A) [BCK50309.1]
  SDSE159_00930 (Pbp1B) [BCK48836.1]
GT119
  SDSE159_06050 (FtsW) [BCK49348.1]
  SDSE159_06850 (RodA) [BCK49428.1]
GTnc
  SDSE159_07470 [BCK49490.1]
  SDSE159_07440 [BCK49487.1]
PL12
  SDSE159_06290 [BCK49372.1]
CE4
  SDSE159_13110 [BCK50054.1]
CE9
  SDSE159_15990 (NagA) [BCK50342.1]
CBM34+GH13
  SDSE159_12420 (AmyB) [BCK49985.1]
CBM41+CBM41+CBM48+GH13
  SDSE159_01890 (PulA) [BCK48932.1]
CBM41+CBM48+GH13
  SDSE159_07050 [BCK49448.1]
CBM48+GH13
  SDSE159_07060 (GlgB) [BCK49449.1]
CBM50
  SDSE159_04450 [BCK49188.1]
CBM70+PL8
  SDSE159_06390 [BCK49382.1]

The entry described above is Streptococcus dysgalactiae subsp. equisimilis 159.